# Terpenoid backbone biosynthesis - Flavobacterium agricola
KEGG pathway fag00900
Organism: Flavobacterium agricola (Prokaryotes > Bacteria > Bacteroidota > Flavobacterium)
Derived from the reference map by orthology, which does not show that the pathway is active here.
Only part of this genome's gene assignments is listed here.
Class: Metabolism > Metabolism of terpenoids and polyketides

[C10-C20 isoprenoid biosynthesis, bacteria (module M00364, complete in this genome)]
1. Dimethylallyl diphosphate + Isopentenyl diphosphate => Geranyl diphosphate. Dimethylallyl diphosphate + Isopentenyl diphosphate <=> Diphosphate + Geranyl diphosphate (R01658, EC 2.5.1.1). Catalysed by geranylgeranyl diphosphate synthase, type II: K5I29_12450.
2. Geranyl diphosphate + Isopentenyl diphosphate => trans,trans-Farnesyl diphosphate. Geranyl diphosphate + Isopentenyl diphosphate <=> Diphosphate + trans,trans-Farnesyl diphosphate (R02003, EC 2.5.1.10). Catalysed by geranylgeranyl diphosphate synthase, type II: K5I29_12450.
3. trans,trans-Farnesyl diphosphate + Isopentenyl diphosphate => Geranylgeranyl diphosphate. trans,trans-Farnesyl diphosphate + Isopentenyl diphosphate <=> Diphosphate + Geranylgeranyl diphosphate (R02061, EC 2.5.1.29). Catalysed by geranylgeranyl diphosphate synthase, type II: K5I29_12450.

[C5 isoprenoid biosynthesis, mevalonate pathway (module M00095, partly present)]
1. Acetyl-CoA <=> Acetoacetyl-CoA. 2 Acetyl-CoA <=> CoA + Acetoacetyl-CoA (R00238, EC 2.3.1.9). Catalysed by acetyl-CoA C-acetyltransferase: K5I29_03865.
2. Acetoacetyl-CoA + Acetyl-CoA => (S)-3-Hydroxy-3-methylglutaryl-CoA. (S)-3-Hydroxy-3-methylglutaryl-CoA + CoA <=> Acetyl-CoA + H2O + Acetoacetyl-CoA (R01978, EC 2.3.3.10). Catalysed by hydroxymethylglutaryl-CoA synthase: K5I29_05535.
3. (S)-3-Hydroxy-3-methylglutaryl-CoA => (R)-Mevalonate. Reaction R02082.
4. (R)-Mevalonate => (R)-5-Phosphomevalonate. ATP + (R)-Mevalonate <=> ADP + (R)-5-Phosphomevalonate (R02245, EC 2.7.1.36). Catalysed by mevalonate kinase: K5I29_12730.
5. (R)-5-Phosphomevalonate => (R)-5-Diphosphomevalonate. Reaction R03245.
6. (R)-5-Diphosphomevalonate => Isopentenyl diphosphate. ATP + (R)-5-Diphosphomevalonate <=> ADP + Orthophosphate + Isopentenyl diphosphate + CO2 (R01121, EC 4.1.1.33). Catalysed by diphosphomevalonate decarboxylase: mvaD (K5I29_12780).
7. Isopentenyl diphosphate <=> Dimethylallyl diphosphate (R01123, EC 5.3.3.2). Catalysed by isopentenyl-diphosphate Delta-isomerase: idi (K5I29_01250).

[Further reactions]
  (S)-3-Hydroxy-3-methylglutaryl-CoA <=> (R)-Mevalonate. (R)-Mevalonate + CoA + 2 NAD+ <=> (S)-3-Hydroxy-3-methylglutaryl-CoA + 2 NADH + 2 H+ (R02081, EC 1.1.1.88). Catalysed by hydroxymethylglutaryl-CoA reductase: K5I29_12935.
  D-Glyceraldehyde 3-phosphate + Pyruvate <=> 1-Deoxy-D-xylulose 5-phosphate. Pyruvate + D-Glyceraldehyde 3-phosphate <=> 1-Deoxy-D-xylulose 5-phosphate + CO2 (R05636, EC 2.2.1.7). Catalysed by 1-deoxy-D-xylulose-5-phosphate synthase: K5I29_10090.
  trans,trans-Farnesyl diphosphate => di-trans,poly-cis-Undecaprenyl diphosphate. trans,trans-Farnesyl diphosphate + 8 Isopentenyl diphosphate <=> di-trans,poly-cis-Undecaprenyl diphosphate + 8 Diphosphate (R06447, EC 2.5.1.31). Catalysed by undecaprenyl diphosphate synthase: K5I29_09460.
  trans,trans-Farnesyl diphosphate => all-trans-Octaprenyl diphosphate. trans,trans-Farnesyl diphosphate + 5 Isopentenyl diphosphate <=> all-trans-Octaprenyl diphosphate + 5 Diphosphate (R09248, EC 2.5.1.90). Catalysed by octaprenyl-diphosphate synthase: K5I29_08995.

[Modules complete in this genome]
  C10-C20 isoprenoid biosynthesis, bacteria (M00364)
